One subsystem of AGORA2 Bifidobacterium angulatum GT102, a genome-scale metabolic model of Bifidobacterium angulatum GT102, version 2.01: 19 reactions and 10 genes.

1. (R)-2,3-Dihydroxy-3-methylpentanoate:NADP+ oxidoreductase, EC 1.1.1.86
   (R)-2,3-Dihydroxy-3-methylpentanoate + NADP+ ⇌ (R)-3-Hydroxy-3-methyl-2-oxopentanoate + H+ + NADPH  (cytosol)
   Genes: Bifidobacterium_angulatum_GT102__.RAST.CDS.489 or Bifidobacterium_angulatum_GT102__.RAST.CDS.490

2. (S)-2-Aceto-2-hydroxybutanoate isomerase, EC 1.1.1.86, 5.4.99.3
   (S)-2-Aceto-2-hydroxybutanoate ⇌ (R)-3-Hydroxy-3-methyl-2-oxopentanoate  (cytosol)
   Genes: Bifidobacterium_angulatum_GT102__.RAST.CDS.490 or Bifidobacterium_angulatum_GT102__.RAST.CDS.489

3. dihydroxy-acid dehydratase (2,3-dihydroxy-3-methylbutanoate), EC 4.2.1.9
   (R)-2,3-Dihydroxy-3-methylbutanoate → 3-methyl-2-oxobutanoate + H2O  (cytosol)
   Genes: Bifidobacterium_angulatum_GT102__.RAST.CDS.872

4. 3-methyl-2-oxobutanoate synthase, EC 2.3.3.13, 4.1.3.12
   3-Carboxy-3-hydroxy-4-methylpentanoate + CoA + H+ ⇌ 3-methyl-2-oxobutanoate + Acetyl-CoA + H2O  (cytosol)
   Genes: Bifidobacterium_angulatum_GT102__.RAST.CDS.185

5. Valine Transaminase, EC 2.6.1.42, 2.6.1.6
   2-Oxoglutarate + L-valine ⇌ 3-methyl-2-oxobutanoate + L-glutamate  (cytosol)
   Genes: Bifidobacterium_angulatum_GT102__.RAST.CDS.1262

6. Isoleucine Transaminase, EC 2.6.1.42
   2-Oxoglutarate + L-isoleucine ⇌ 3-methyl-2-oxopentanoate + L-glutamate  (cytosol)
   Genes: Bifidobacterium_angulatum_GT102__.RAST.CDS.1262

7. 2-oxoisovalerate dehydrogenase (acylating; 3-methyl-2-oxopentanoate), EC 1.2.1.25
   3-methyl-2-oxopentanoate + CoA + NAD+ → 2-methylbutanoyl-CoA(4-) + CO2 + NADH  (cytosol)

8. Leucine Transaminase, EC 2.6.1.42, 2.6.1.6, 2.6.1.67
   2-Oxoglutarate + L-leucine ⇌ 4-methyl-2-oxopentanoate + L-glutamate  (cytosol)
   Genes: Bifidobacterium_angulatum_GT102__.RAST.CDS.1262

9. 2-oxoisovalerate dehydrogenase (acylating; 4-methyl-2-oxopentaoate), EC 1.2.1.25
   4-methyl-2-oxopentanoate + CoA + NAD+ ⇌ CO2 + Isovaleryl-CoA + NADH  (cytosol)

10. Dihydroxy-acid dehydratase (2,3-dihydroxy-3-methylpentanoate), EC 4.2.1.9
   (R)-2,3-Dihydroxy-3-methylpentanoate → 3-methyl-2-oxopentanoate + H2O  (cytosol)
   Genes: Bifidobacterium_angulatum_GT102__.RAST.CDS.872

11. 3-isopropylmalate dehydrogenase (EC 1.1.1.85)
   3-Carboxy-2-hydroxy-4-methylpentanoate + NAD+ ⇌ 3-Carboxy-4-methyl-2-oxopentanoate + H+ + NADH  (cytosol)
   Genes: Bifidobacterium_angulatum_GT102__.RAST.CDS.76

12. 3-isopropylmalate dehydratase, EC 4.2.1.33
   3-Carboxy-2-hydroxy-4-methylpentanoate ⇌ 2-Isopropylmaleate + H2O  (cytosol)
   Genes: Bifidobacterium_angulatum_GT102__.RAST.CDS.721 or Bifidobacterium_angulatum_GT102__.RAST.CDS.720 or (Bifidobacterium_angulatum_GT102__.RAST.CDS.721 and Bifidobacterium_angulatum_GT102__.RAST.CDS.720)

13. 2-isopropylmalate hydratase, EC 4.2.1.33
   2-Isopropylmaleate + H2O ⇌ 3-Carboxy-3-hydroxy-4-methylpentanoate  (cytosol)
   Genes: Bifidobacterium_angulatum_GT102__.RAST.CDS.721 or Bifidobacterium_angulatum_GT102__.RAST.CDS.720 or (Bifidobacterium_angulatum_GT102__.RAST.CDS.721 and Bifidobacterium_angulatum_GT102__.RAST.CDS.720)

14. ketol-acid reductoisomerase (2,3-dihydroxy-3-methylbutanoate), EC 1.1.1.86
   (R)-2,3-Dihydroxy-3-methylbutanoate + NADP+ ⇌ (S)-2-Acetolactate + H+ + NADPH  (cytosol)
   Genes: Bifidobacterium_angulatum_GT102__.RAST.CDS.489 or Bifidobacterium_angulatum_GT102__.RAST.CDS.490

15. 2-Acetolactate pyruvate-lyase (carboxylating), EC 2.2.1.6
   (S)-2-Acetolactate + Thiamine diphosphate ⇌ Hydroxy ethyl Thiamin diphosphate + Pyruvate  (cytosol)
   Genes: Bifidobacterium_angulatum_GT102__.RAST.CDS.619 and Bifidobacterium_angulatum_GT102__.RAST.CDS.620

16. (S)-2-Aceto-2-hydroxybutanoate pyruvate-lyase (carboxylating), EC 2.2.1.6
   2-Oxobutanoate + Hydroxy ethyl Thiamin diphosphate ⇌ (S)-2-Aceto-2-hydroxybutanoate + Thiamine diphosphate  (cytosol)
   Genes: Bifidobacterium_angulatum_GT102__.RAST.CDS.619 and Bifidobacterium_angulatum_GT102__.RAST.CDS.620

17. pyruvatethiamin diphosphate acetaldehydetransferase, EC 2.2.1.6
   H+ + Pyruvate + Thiamine diphosphate → CO2 + Hydroxy ethyl Thiamin diphosphate  (cytosol)
   Genes: Bifidobacterium_angulatum_GT102__.RAST.CDS.620 and Bifidobacterium_angulatum_GT102__.RAST.CDS.619

18. (S)-2-Acetolactate isomerase, EC 5.4.99.3, 1.1.1.86
   (S)-2-Acetolactate ⇌ 2-Oxo-3-hydroxyisovalerate  (cytosol)
   Genes: Bifidobacterium_angulatum_GT102__.RAST.CDS.490 or Bifidobacterium_angulatum_GT102__.RAST.CDS.489

19. ketol-acid reductoisomerase (2,3-dihydroxy-3-methylbutanoate), EC 1.1.1.86
   (R)-2,3-Dihydroxy-3-methylbutanoate + NADP+ ⇌ 2-Oxo-3-hydroxyisovalerate + H+ + NADPH  (cytosol)
   Genes: Bifidobacterium_angulatum_GT102__.RAST.CDS.490 or Bifidobacterium_angulatum_GT102__.RAST.CDS.489

Genes: Bifidobacterium_angulatum_GT102__.RAST.CDS.489, Bifidobacterium_angulatum_GT102__.RAST.CDS.490, Bifidobacterium_angulatum_GT102__.RAST.CDS.185, Bifidobacterium_angulatum_GT102__.RAST.CDS.619, Bifidobacterium_angulatum_GT102__.RAST.CDS.620, Bifidobacterium_angulatum_GT102__.RAST.CDS.872, Bifidobacterium_angulatum_GT102__.RAST.CDS.1262, Bifidobacterium_angulatum_GT102__.RAST.CDS.76, Bifidobacterium_angulatum_GT102__.RAST.CDS.721, Bifidobacterium_angulatum_GT102__.RAST.CDS.720

Subsystem: Valine, leucine, and isoleucine metabolism